E4F1
Organism: Homo sapiens

Predicted complexes listed under this subunit:
1. E4F1, HIC2 [hu.MAP2, hu.MAP3]